A KEGG organism pathway
Organism: Aggregatibacter actinomycetemcomitans D11S-1 (Prokaryotes > Bacteria > other Gammaproteobacteria > Aggregatibacter)
Derived from the reference map by orthology, which does not show that the pathway is active here.

[Reactions]
* Nicotinate D-ribonucleotide <=> Deamino-NAD+. ATP + Nicotinate D-ribonucleotide <=> Diphosphate + Deamino-NAD+ (R03005, EC 2.7.7.1). Catalysed by HTH-type transcriptional regulator, transcriptional repressor of NAD biosynthesis genes: D11S_0576.
* Nicotinate D-ribonucleotide => Nicotinate D-ribonucleoside. Nicotinate D-ribonucleotide + H2O <=> Nicotinate D-ribonucleoside + Orthophosphate (R03346, EC 3.1.3.5). Catalysed by 5'/3'-nucleotidase: D11S_0373; 5'-nucleotidase / UDP-sugar diphosphatase: D11S_0198.
* Nicotinate D-ribonucleoside <=> Nicotinate. Nicotinate D-ribonucleoside + Orthophosphate <=> Nicotinate + alpha-D-Ribose 1-phosphate + H+ (R02295, EC 2.4.2.1). Catalysed by purine-nucleoside phosphorylase: deoD (D11S_0164).
* Deamino-NAD+ => Nicotinate D-ribonucleotide. Deamino-NAD+ + H2O <=> AMP + Nicotinate D-ribonucleotide (R03004, EC 3.6.1.9). Catalysed by nucleoside triphosphate diphosphatase: D11S_0657.
* NAD+ => Nicotinamide D-ribonucleotide. NAD+ + H2O <=> AMP + Nicotinamide D-ribonucleotide (R00103, EC 3.6.1.9). Catalysed by nucleoside triphosphate diphosphatase: D11S_0657.
* Nicotinamide D-ribonucleotide <=> NAD+. ATP + Nicotinamide D-ribonucleotide <=> Diphosphate + NAD+ (R00137, EC 2.7.7.1). Catalysed by HTH-type transcriptional regulator, transcriptional repressor of NAD biosynthesis genes: D11S_0576.
* NAD+ => NADP+. ATP + NAD+ <=> ADP + NADP+ (R00104, EC 2.7.1.23). Catalysed by NAD+ kinase: ppnK (D11S_0839).
* NAD+ => Nicotinamide. NAD+ + Histone N6-acetyl-L-lysine + H2O <=> Nicotinamide + Histone-L-lysine + O-Acetyl-ADP-ribose + H+ (R10633, EC 2.3.1.286). Catalysed by NAD-dependent protein deacetylase/lipoamidase: D11S_0900.
* NAD+ => Nicotinamide. NAD+ + Protein N6-acetyl-L-lysine + H2O <=> Nicotinamide + Protein lysine + O-Acetyl-ADP-ribose + H+ (R10634, EC 2.3.1.286). Catalysed by NAD-dependent protein deacetylase/lipoamidase: D11S_0900.
* NAD+ <=> NADP+. NADPH + NAD+ + H+ <=> NADP+ + NADH + H+ (R13176, EC 7.1.1.1). Catalysed by proton-translocating NAD(P)+ transhydrogenase subunit alpha: pntA (D11S_1208); proton-translocating NAD(P)+ transhydrogenase subunit beta: pntB (D11S_1209).
* Nicotinamide D-ribonucleotide <=> Nicotinamide. Nicotinamide D-ribonucleotide + Diphosphate <=> Nicotinamide + 5-Phospho-alpha-D-ribose 1-diphosphate (R01271, EC 2.4.2.12). Catalysed by nicotinamide phosphoribosyltransferase: D11S_1495.
* Nicotinamide D-ribonucleotide => Nicotinamide-beta-riboside. Nicotinamide D-ribonucleotide + H2O <=> Nicotinamide-beta-riboside + Orthophosphate (R02323, EC 3.1.3.5). Catalysed by 5'/3'-nucleotidase: D11S_0373; 5'-nucleotidase / UDP-sugar diphosphatase: D11S_0198.
* Nicotinamide-beta-riboside <=> Nicotinamide. Nicotinamide-beta-riboside + Orthophosphate <=> Nicotinamide + alpha-D-Ribose 1-phosphate (R02294, EC 2.4.2.1). Catalysed by purine-nucleoside phosphorylase: deoD.
* Nicotinamide-beta-riboside => Nicotinamide D-ribonucleotide. ATP + Nicotinamide-beta-riboside <=> ADP + Nicotinamide D-ribonucleotide (R02324, EC 2.7.1.22). Catalysed by HTH-type transcriptional regulator, transcriptional repressor of NAD biosynthesis genes: D11S_0576.

Name of this pathway: Nicotinate and nicotinamide metabolism - Aggregatibacter actinomycetemcomitans D11S-1
KEGG pathway aat00760
Class: Metabolism > Metabolism of cofactors and vitamins
